Tetrahydrofolate biosynthesis in Marinobacter vulgaris

Class: Cofactor biosynthesis. Proteins placed by automatic annotation (unreviewed entries).

Sub-pathway: 2-amino-4-hydroxy-6-hydroxymethyl-7,8-dihydropteridine diphosphate from 7,8-dihydroneopterin triphosphate
Step 3 of 4: dihydroneopterin aldolase (EC 4.1.2.25); 7,8-dihydroneopterin epimerase (EC 5.1.99.8). Genes: folB (DIT71_16725, A0A2V3ZGV4)
  7,8-dihydroneopterin = 6-hydroxymethyl-7,8-dihydropterin + glycolaldehyde [RHEA:10540]
  7,8-dihydroneopterin = 7,8-dihydromonapterin [RHEA:45328]

Sub-pathway: 7,8-dihydrofolate from 2-amino-4-hydroxy-6-hydroxymethyl-7,8-dihydropteridine diphosphate and 4-aminobenzoate
Step 1 of 2: dihydropteroate synthase (EC 2.5.1.15). Genes: folP (DIT71_01930, A0A2V3ZQF9)
  (7,8-dihydropterin-6-yl)methyl diphosphate + 4-aminobenzoate = 7,8-dihydropteroate + diphosphate [RHEA:19949]
Step 2 of 2: tetrahydrofolate synthase (EC 6.3.2.17); dihydrofolate synthase (EC 6.3.2.12). Genes: DIT71_08915 (A0A2V3ZMC2)
  (6S)-5,6,7,8-tetrahydrofolyl-(gamma-L-Glu)(n) + L-glutamate + ATP = (6S)-5,6,7,8-tetrahydrofolyl-(gamma-L-Glu)(n+1) + ADP + phosphate + H(+) [RHEA:10580]
  7,8-dihydropteroate + L-glutamate + ATP = 7,8-dihydrofolate + ADP + phosphate + H(+) [RHEA:23584]
  10-formyltetrahydrofolyl-(gamma-L-Glu)(n) + L-glutamate + ATP = 10-formyltetrahydrofolyl-(gamma-L-Glu)(n+1) + ADP + phosphate + H(+) [RHEA:51904]
  (6R)-5,10-methylenetetrahydrofolyl-(gamma-L-Glu)(n) + L-glutamate + ATP = (6R)-5,10-methylenetetrahydrofolyl-(gamma-L-Glu)(n+1) + ADP + phosphate + H(+) [RHEA:51912]

Sub-pathway: 5,6,7,8-tetrahydrofolate from 7,8-dihydrofolate
Step 1 of 1: dihydrofolate reductase (EC 1.5.1.3). Genes: DIT71_11575 (A0A2V3ZIG6)
  (6S)-5,6,7,8-tetrahydrofolate + NADP(+) = 7,8-dihydrofolate + NADPH + H(+) [RHEA:15009]

Not placed at a step:
Other members. Genes: folK (DIT71_16750, A0A2V3ZFH5), folK (DIT71_16730, A0A2V3ZUI7)
